Organism: Actinomyces glycerinitolerans. Proteins placed by automatic annotation (unreviewed entries).

Member: enoyl-[acyl-carrier-protein] reductase (NADH) (EC 1.3.1.9). Genes: ACGLYG10_2141 (A0A1M4S0Y5)
  a 2,3-saturated acyl-[ACP] + NAD(+) = a (2E)-enoyl-[ACP] + NADH + H(+) [RHEA:10240]

Pathway: mycolic acid biosynthesis (lipid metabolism) in Actinomyces glycerinitolerans.
